Methane metabolism - Salarchaeum sp. JOR-1
KEGG pathway salr00680
Organism: Salarchaeum sp. JOR-1 (Prokaryotes > Archaea > Methanobacteriota > Salarchaeum)
Derived from the reference map by orthology, which does not show that the pathway is active here.
Class: Metabolism > Energy metabolism

Methane is metabolized principally by methanotrophs and methanogens in the global carbon cycle. Methanotrophs consume methane as the only source of carbon, while methanogens produce methane as a metabolic byproduct. Methylotrophs, which are microorganisms that can obtain energy for growth by oxidizing one-carbon compounds, such as methanol and methane, are situated between methanotrophs and methanogens. Methanogens can obtain energy for growth by converting a limited number of substrates to methane under anaerobic conditions. Three types of methanogenic pathways are known: CO2 to methane, methanol to methane, and acetate to methane. Methanogens use 2-mercaptoethanesulfonate (CoM; coenzyme M) as the terminal methyl carrier in methanogenesis and have four enzymes for CoM biosynthesis. Coenzyme B-Coenzyme M heterodisulfide reductase (Hdr), requiring for the final reaction steps of methanogenic pathway, is divided into two types: cytoplasmic HdrABC in most methanogens and membrane-bound HdrED in Methanosarcina species. In methanotrophs and methyltrophs methane is oxidized to form formaldehyde, which is at the diverging point for further oxidation to CO2 for energy source and assimilation for biosynthesis. There are three pathways that convert formaldehyde to C2 or C3 compounds: serine pathway, ribulose monophosphate pathway, and xylulose monophosphate pathway. The first two pathways are found in prokaryotes and the third is found in yeast. As a special case of methylotrophs, various amines can be used as carbon sources in trimethylamine metabolism.

F420 biosynthesis, archaea (module M00378, complete in this genome)
1. 5-Amino-6-(1-D-ribitylamino)uracil => 5-Amino-5-(4-hydroxybenzyl)-6-(D-ribitylimino)-5,6-dihydrouracil. 5-Amino-6-(1-D-ribitylamino)uracil + L-Tyrosine + S-Adenosyl-L-methionine <=> 5-Amino-5-(4-hydroxybenzyl)-6-(D-ribitylimino)-5,6-dihydrouracil + Iminoglycine + L-Methionine + 5'-Deoxyadenosine (R12161, EC 2.5.1.147). Catalysed by 5-amino-6-(D-ribitylamino)uracil---L-tyrosine 4-hydroxyphenyl transferase: cofH (FQU85_06460).
2. 5-Amino-5-(4-hydroxybenzyl)-6-(D-ribitylimino)-5,6-dihydrouracil => 7,8-Didemethyl-8-hydroxy-5-deazariboflavin. 5-Amino-5-(4-hydroxybenzyl)-6-(D-ribitylimino)-5,6-dihydrouracil + S-Adenosyl-L-methionine <=> 7,8-Didemethyl-8-hydroxy-5-deazariboflavin + Ammonia + L-Methionine + 5'-Deoxyadenosine (R12162, EC 4.3.1.32). Catalysed by 7,8-didemethyl-8-hydroxy-5-deazariboflavin synthase: cofG (FQU85_06450).
3. New starting compound: (2S)-2-Phospholactate => (2S)-Lactyl-2-diphospho-5'-guanosine. (2S)-2-Phospholactate + GTP <=> (2S)-Lactyl-2-diphospho-5'-guanosine + Diphosphate (R09397, EC 2.7.7.68). Catalysed by 2-phospho-L-lactate/phosphoenolpyruvate guanylyltransferase: cofC (FQU85_06440).
4. (2S)-Lactyl-2-diphospho-5'-guanosine + 7,8-Didemethyl-8-hydroxy-5-deazariboflavin => Coenzyme F420-0. 7,8-Didemethyl-8-hydroxy-5-deazariboflavin + (2S)-Lactyl-2-diphospho-5'-guanosine <=> Coenzyme F420-0 + GMP (R09398, EC 2.7.8.28). Catalysed by LPPG:FO 2-phospho-L-lactate transferase: FQU85_12630.
5. Coenzyme F420-0 => Coenzyme F420-1. Coenzyme F420-0 + GTP + L-Glutamate <=> Coenzyme F420-1 + GDP + Orthophosphate (R09399, EC 6.3.2.31). Catalysed by coenzyme F420-0:L-glutamate ligase / coenzyme F420-1:gamma-L-glutamate ligase: FQU85_03595.
6. Coenzyme F420-1 => Coenzyme F420. Coenzyme F420-1 + GTP + L-Glutamate <=> Coenzyme F420 + GDP + Orthophosphate (R09400, EC 6.3.2.34). Catalysed by coenzyme F420-0:L-glutamate ligase / coenzyme F420-1:gamma-L-glutamate ligase: FQU85_03595.

Formaldehyde assimilation, serine pathway (module M00346, partly present)
1. Glycine => L-Serine. 5,10-Methylenetetrahydrofolate + Glycine + H2O <=> Tetrahydrofolate + L-Serine (R00945, EC 2.1.2.1). Catalysed by glycine hydroxymethyltransferase: FQU85_12470.
2. L-Serine => Hydroxypyruvate. L-Serine + Glyoxylate <=> Hydroxypyruvate + Glycine (R00588, EC 2.6.1.45). Catalysed by alanine-glyoxylate transaminase / serine-glyoxylate transaminase / serine-pyruvate transaminase: FQU85_12540.
3. Hydroxypyruvate => D-Glycerate. Reaction R01388. No gene is listed for this step.
4. D-Glycerate => 2-Phospho-D-glycerate. D-Glycerate + ATP <=> 2-Phospho-D-glycerate + ADP (R08572, EC 2.7.1.165). Catalysed by glycerate 2-kinase: FQU85_01925.
5. 2-Phospho-D-glycerate <=> Phosphoenolpyruvate. 2-Phospho-D-glycerate <=> Phosphoenolpyruvate + H2O (R00658, EC 4.2.1.11). Catalysed by enolase 1/2/3: FQU85_08350.
6. Phosphoenolpyruvate => Oxaloacetate. Reaction R00345. No gene is listed for this step.
7. Oxaloacetate => (S)-Malate. (S)-Malate + NAD+ <=> Oxaloacetate + NADH + H+ (R00342, EC 1.1.1.37). Catalysed by malate dehydrogenase: FQU85_04520.
8. (S)-Malate => L-Malyl-CoA. Reaction R01256. No gene is listed for this step.
9. L-Malyl-CoA => Glyoxylate. Reaction R00473. No gene is listed for this step.
10. Glyoxylate => Glycine. Reaction R00588 (FQU85_12540), as in step 2 of module M00346.

Serine biosynthesis, glycerate-3P => serine (module M00020, partly present)
1. 3-Phospho-D-glycerate => 3-Phosphonooxypyruvate. 3-Phospho-D-glycerate + NAD+ <=> 3-Phosphonooxypyruvate + NADH + H+ (R01513, EC 1.1.1.95). Catalysed by D-3-phosphoglycerate dehydrogenase / 2-oxoglutarate reductase: FQU85_10720, FQU85_04695.
2. 3-Phosphonooxypyruvate => O-Phospho-L-serine. Reaction R04173. No gene is listed for this step.
3. O-Phospho-L-serine => L-Serine. O-Phospho-L-serine + H2O <=> L-Serine + Orthophosphate (R00582, EC 3.1.3.3). Catalysed by phosphoserine phosphatase: serB (FQU85_04925).

Further reactions
- 5-Formyl-5,6,7,8-tetrahydromethanopterin <=> 5,10-Methenyltetrahydromethanopterin. 5,10-Methenyltetrahydromethanopterin + H2O <=> 5-Formyl-5,6,7,8-tetrahydromethanopterin + H+ (R03464, EC 3.5.4.27). Catalysed by methenyltetrahydromethanopterin cyclohydrolase: FQU85_07455.
- 5,10-Methylenetetrahydromethanopterin => 5-Methyl-5,6,7,8-tetrahydromethanopterin. 5,10-Methylenetetrahydromethanopterin + Reduced coenzyme F420 <=> 5-Methyl-5,6,7,8-tetrahydromethanopterin + Coenzyme F420 (R04464, EC 1.5.98.2). Catalysed by 5,10-methylenetetrahydromethanopterin reductase: FQU85_03600, FQU85_08510.
- Acetate <=> Acetyl-CoA. ATP + Acetate + CoA <=> AMP + Diphosphate + Acetyl-CoA (R00235, EC 6.2.1.1). Catalysed by acetyl-CoA synthetase: FQU85_11280, FQU85_08545, FQU85_01215, acs (FQU85_05805), FQU85_05815.
- L-Tyrosine => Tyramine. L-Tyrosine <=> Tyramine + CO2 (R00736, EC 4.1.1.25). Catalysed by tyrosine decarboxylase / aspartate 1-decarboxylase: mfnA (FQU85_02085).
- (2R)-3-Sulfolactate => 3-Sulfopyruvate. (2R)-3-Sulfolactate + NAD+ <=> 3-Sulfopyruvate + NADH + H+ (R07136, EC 1.1.1.37). Catalysed by malate dehydrogenase: FQU85_04520.
- Glycerone phosphate <=> D-Fructose 1,6-bisphosphate. D-Fructose 1,6-bisphosphate <=> Glycerone phosphate + D-Glyceraldehyde 3-phosphate (R01068, EC 4.1.2.13). Catalysed by fructose-bisphosphate aldolase, class I: FQU85_01540; fructose-bisphosphate aldolase / 2-amino-3,7-dideoxy-D-threo-hept-6-ulosonate synthase: FQU85_02205.
- D-Fructose 1,6-bisphosphate => D-Fructose 6-phosphate. D-Fructose 1,6-bisphosphate + H2O <=> D-Fructose 6-phosphate + Orthophosphate (R00762, EC 3.1.3.11). Catalysed by fructose-1,6-bisphosphatase I: FQU85_01535.
- L-Serine => 5,10-Methylenetetrahydromethanopterin. L-Serine + 5,6,7,8-Tetrahydromethanopterin <=> 5,10-Methylenetetrahydromethanopterin + Glycine + H2O (R09099, EC 2.1.2.1). Catalysed by glycine hydroxymethyltransferase: FQU85_12470.
- 2-Phospho-D-glycerate <=> 3-Phospho-D-glycerate (R01518, EC 5.4.2.12). Catalysed by 2,3-bisphosphoglycerate-independent phosphoglycerate mutase: FQU85_07400.
- Phosphoenolpyruvate => Enolpyruvoyl-2-diphospho-5'-guanosine. Phosphoenolpyruvate + GTP <=> Enolpyruvoyl-2-diphospho-5'-guanosine + Diphosphate (R12646, EC 2.7.7.105). Catalysed by 2-phospho-L-lactate/phosphoenolpyruvate guanylyltransferase: cofC.
- Enolpyruvoyl-2-diphospho-5'-guanosine + 7,8-Didemethyl-8-hydroxy-5-deazariboflavin => Dehydro coenzyme F420-0. Enolpyruvoyl-2-diphospho-5'-guanosine + 7,8-Didemethyl-8-hydroxy-5-deazariboflavin <=> GMP + Dehydro coenzyme F420-0 (R12648, EC 2.7.8.28). Catalysed by LPPG:FO 2-phospho-L-lactate transferase: FQU85_12630.
- Formate => CO2. Formate + NAD+ <=> H+ + CO2 + NADH (R00519, EC 1.17.1.9). Catalysed by formate dehydrogenase major subunit: FQU85_10985; formate dehydrogenase iron-sulfur subunit: FQU85_10980.
- Acetyl-CoA => Pyruvate. 2 Reduced ferredoxin + Acetyl-CoA + CO2 + 2 H+ <=> 2 Oxidized ferredoxin + Pyruvate + CoA (R01196, EC 1.2.7.1). Catalysed by pyruvate ferredoxin oxidoreductase alpha subunit: FQU85_08435; pyruvate ferredoxin oxidoreductase beta subunit: FQU85_08440.
- Pyruvate => Phosphoenolpyruvate. ATP + Pyruvate + H2O <=> AMP + Phosphoenolpyruvate + Orthophosphate (R00199, EC 2.7.9.2). Catalysed by pyruvate, water dikinase: ppsA (FQU85_02080).

Modules complete in this genome
- F420 biosynthesis, archaea (M00378)
